Phosphatidylethanolamine biosynthesis in Stenotrophomonas pictorum JCM 9942

Class: Phospholipid metabolism. Proteins placed by automatic annotation (unreviewed entries).

Sub-pathway: phosphatidylethanolamine from CDP-diacylglycerol
Step 2 of 2: phosphatidylserine decarboxylase (EC 4.1.1.65). Genes: psd (ARC78_00300, A0A0R0AJV2)
  a 1,2-diacyl-sn-glycero-3-phospho-L-serine + H(+) = a 1,2-diacyl-sn-glycero-3-phosphoethanolamine + CO2 [RHEA:20828]
